Galactose metabolism in Sphingobium fluviale

Class: Carbohydrate metabolism. Proteins placed by automatic annotation (unreviewed entries).

Member: UDP-glucose 4-epimerase (EC 5.1.3.2). Genes: galE (EQG66_04565, A0A4Q1KJ34)
  UDP-alpha-D-glucose = UDP-alpha-D-galactose [RHEA:22168]
